Organism: Miscanthus sinensis
Source: MapMan bin assignment (PLAZA 5.0)

Regulation (8):
Misin05G023200 Misin05G412000 Misin06G021400 Misin06G398900 Misin07G038500 Misin08G037500 Misin16G137000 Misin17G138100

Transport (17):
Misin02G325800, Misin03G181000, Misin05G285500, Misin06G273400, Misin06G276500, Misin06G276600, Misin06G276800, Misin06G276900, Misin07G352800, Misin08G152700, Misin09G054700, Misin09G209400, Misin11G073100, Misin12G073100, Misin14G169300, Misin15G178500, Misin16G010000

MapMan bin: Nutrient uptake > metal homeostasis > copper
Identifier: 25.4.3
Parent bin: Nutrient uptake > metal homeostasis
Child terms with annotated genes: Nutrient uptake > metal homeostasis > copper > regulation (8); Nutrient uptake > metal homeostasis > copper > uptake transport (17)
